A KEGG organism pathway
Organism: Corynebacterium belfantii (Prokaryotes > Bacteria > Actinomycetota > Corynebacterium)
Derived from the reference map by orthology, which does not show that the pathway is active here.

Genes:
ABMV07_01600: sialidase family protein [K01186; EC 3.2.1.18]
ABMV07_02725: sialidase family protein [K01186; EC 3.2.1.18]

The pathway described above: Other glycan degradation - Corynebacterium belfantii
KEGG pathway cbel00511
Class: Metabolism > Glycan biosynthesis and metabolism
